Fatty acid biosynthesis - Proteiniborus sp. MB09-C3
KEGG pathway prom00061
Organism: Proteiniborus sp. MB09-C3 (Prokaryotes > Bacteria > Clostridia > Proteiniborus)
Derived from the reference map by orthology, which does not show that the pathway is active here.
Only part of this genome's gene assignments is listed here.
Class: Metabolism > Lipid metabolism

[Fatty acid biosynthesis, elongation (module M00083, complete in this genome)]
1) Acetyl-[acyl-carrier protein] + Malonyl-[acyl-carrier protein] => Acetoacetyl-[acp]. Acetyl-[acyl-carrier protein] + Malonyl-[acyl-carrier protein] <=> Acetoacetyl-[acp] + CO2 + Acyl-carrier protein (R04355, EC 2.3.1.179). Catalysed by 3-oxoacyl-[acyl-carrier-protein] synthase II: fabF (QO263_11760).
2) Acetoacetyl-[acp] <=> (3R)-3-Hydroxybutanoyl-[acyl-carrier protein]. Reaction R04533.
3) (3R)-3-Hydroxybutanoyl-[acyl-carrier protein] <=> But-2-enoyl-[acyl-carrier protein]. (3R)-3-Hydroxybutanoyl-[acyl-carrier protein] <=> But-2-enoyl-[acyl-carrier protein] + H2O (R04428, EC 4.2.1.59). Catalysed by 3-hydroxyacyl-[acyl-carrier-protein] dehydratase: fabZ (QO263_18825).
4) But-2-enoyl-[acyl-carrier protein] <=> Butyryl-[acp]. Butyryl-[acp] + NAD+ <=> But-2-enoyl-[acyl-carrier protein] + NADH + H+ (R04429, EC 1.3.1.9). Catalysed by enoyl-[acyl-carrier protein] reductase II: fabK (QO263_11740).
5) Butyryl-[acp] + Malonyl-[acyl-carrier protein] => 3-Oxohexanoyl-[acp]. Butyryl-[acp] + Malonyl-[acyl-carrier protein] <=> 3-Oxohexanoyl-[acp] + CO2 + Acyl-carrier protein (R04952, EC 2.3.1.179). Catalysed by 3-oxoacyl-[acyl-carrier-protein] synthase II: fabF.
6) 3-Oxohexanoyl-[acp] <=> (3R)-3-Hydroxyhexanoyl-[acyl-carrier protein]. Reaction R04953.
7) (3R)-3-Hydroxyhexanoyl-[acyl-carrier protein] <=> trans-Hex-2-enoyl-[acp]. (3R)-3-Hydroxyhexanoyl-[acyl-carrier protein] <=> trans-Hex-2-enoyl-[acp] + H2O (R04954, EC 4.2.1.59). Catalysed by 3-hydroxyacyl-[acyl-carrier-protein] dehydratase: fabZ.
8) trans-Hex-2-enoyl-[acp] <=> Hexanoyl-[acp]. Hexanoyl-[acp] + NAD+ <=> trans-Hex-2-enoyl-[acp] + NADH + H+ (R04955, EC 1.3.1.9). Catalysed by enoyl-[acyl-carrier protein] reductase II: fabK.
9) Hexanoyl-[acp] + Malonyl-[acyl-carrier protein] => 3-Oxooctanoyl-[acp]. Hexanoyl-[acp] + Malonyl-[acyl-carrier protein] <=> 3-Oxooctanoyl-[acp] + CO2 + Acyl-carrier protein (R04957, EC 2.3.1.179). Catalysed by 3-oxoacyl-[acyl-carrier-protein] synthase II: fabF.
10) 3-Oxooctanoyl-[acp] <=> (3R)-3-Hydroxyoctanoyl-[acyl-carrier protein]. Reaction R04536.
11) (3R)-3-Hydroxyoctanoyl-[acyl-carrier protein] <=> trans-Oct-2-enoyl-[acp]. (3R)-3-Hydroxyoctanoyl-[acyl-carrier protein] <=> trans-Oct-2-enoyl-[acp] + H2O (R04537, EC 4.2.1.59). Catalysed by 3-hydroxyacyl-[acyl-carrier-protein] dehydratase: fabZ.
12) trans-Oct-2-enoyl-[acp] <=> Octanoyl-[acp]. Octanoyl-[acp] + NAD+ <=> trans-Oct-2-enoyl-[acp] + NADH + H+ (R04958, EC 1.3.1.9). Catalysed by enoyl-[acyl-carrier protein] reductase II: fabK.
13) Octanoyl-[acp] + Malonyl-[acyl-carrier protein] => 3-Oxodecanoyl-[acp]. Octanoyl-[acp] + Malonyl-[acyl-carrier protein] <=> 3-Oxodecanoyl-[acp] + CO2 + Acyl-carrier protein (R04960, EC 2.3.1.179). Catalysed by 3-oxoacyl-[acyl-carrier-protein] synthase II: fabF.
14) 3-Oxodecanoyl-[acp] <=> (3R)-3-Hydroxydecanoyl-[acyl-carrier protein]. Reaction R04534.
15) (3R)-3-Hydroxydecanoyl-[acyl-carrier protein] <=> trans-Dec-2-enoyl-[acp]. (3R)-3-Hydroxydecanoyl-[acyl-carrier protein] <=> trans-Dec-2-enoyl-[acp] + H2O (R04535, EC 4.2.1.59). Catalysed by 3-hydroxyacyl-[acyl-carrier-protein] dehydratase: fabZ.
16) trans-Dec-2-enoyl-[acp] <=> Decanoyl-[acp]. Decanoyl-[acp] + NAD+ <=> trans-Dec-2-enoyl-[acp] + NADH + H+ (R04961, EC 1.3.1.9). Catalysed by enoyl-[acyl-carrier protein] reductase II: fabK.
17) Decanoyl-[acp] + Malonyl-[acyl-carrier protein] => 3-Oxododecanoyl-[acp]. Decanoyl-[acp] + Malonyl-[acyl-carrier protein] <=> 3-Oxododecanoyl-[acp] + CO2 + Acyl-carrier protein (R04963, EC 2.3.1.179). Catalysed by 3-oxoacyl-[acyl-carrier-protein] synthase II: fabF.
18) 3-Oxododecanoyl-[acp] <=> (3R)-3-Hydroxydodecanoyl-[acyl-carrier protein]. Reaction R04964.
19) (3R)-3-Hydroxydodecanoyl-[acyl-carrier protein] <=> trans-Dodec-2-enoyl-[acp]. (3R)-3-Hydroxydodecanoyl-[acyl-carrier protein] <=> trans-Dodec-2-enoyl-[acp] + H2O (R04965, EC 4.2.1.59). Catalysed by 3-hydroxyacyl-[acyl-carrier-protein] dehydratase: fabZ.
20) trans-Dodec-2-enoyl-[acp] <=> Dodecanoyl-[acyl-carrier protein]. Dodecanoyl-[acyl-carrier protein] + NAD+ <=> trans-Dodec-2-enoyl-[acp] + NADH + H+ (R04724, EC 1.3.1.9). Catalysed by enoyl-[acyl-carrier protein] reductase II: fabK.
21) Dodecanoyl-[acyl-carrier protein] + Malonyl-[acyl-carrier protein] => 3-Oxotetradecanoyl-[acp]. Dodecanoyl-[acyl-carrier protein] + Malonyl-[acyl-carrier protein] <=> 3-Oxotetradecanoyl-[acp] + CO2 + Acyl-carrier protein (R04726, EC 2.3.1.179). Catalysed by 3-oxoacyl-[acyl-carrier-protein] synthase II: fabF.
22) 3-Oxotetradecanoyl-[acp] <=> (3R)-3-Hydroxytetradecanoyl-[acyl-carrier protein]. Reaction R04566.
23) (3R)-3-Hydroxytetradecanoyl-[acyl-carrier protein] <=> trans-Tetradec-2-enoyl-[acp]. (3R)-3-Hydroxytetradecanoyl-[acyl-carrier protein] <=> trans-Tetradec-2-enoyl-[acp] + H2O (R04568, EC 4.2.1.59). Catalysed by 3-hydroxyacyl-[acyl-carrier-protein] dehydratase: fabZ.
24) trans-Tetradec-2-enoyl-[acp] <=> Tetradecanoyl-[acp]. Tetradecanoyl-[acp] + NAD+ <=> trans-Tetradec-2-enoyl-[acp] + NADH + H+ (R04966, EC 1.3.1.9). Catalysed by enoyl-[acyl-carrier protein] reductase II: fabK.
25) Tetradecanoyl-[acp] + Malonyl-[acyl-carrier protein] => 3-Oxohexadecanoyl-[acp]. Tetradecanoyl-[acp] + Malonyl-[acyl-carrier protein] <=> 3-Oxohexadecanoyl-[acp] + CO2 + Acyl-carrier protein (R04968, EC 2.3.1.179). Catalysed by 3-oxoacyl-[acyl-carrier-protein] synthase II: fabF.
26) 3-Oxohexadecanoyl-[acp] <=> (3R)-3-Hydroxypalmitoyl-[acyl-carrier protein]. Reaction R04543.
27) (3R)-3-Hydroxypalmitoyl-[acyl-carrier protein] <=> trans-Hexadec-2-enoyl-[acp]. (3R)-3-Hydroxypalmitoyl-[acyl-carrier protein] <=> trans-Hexadec-2-enoyl-[acp] + H2O (R04544, EC 4.2.1.59). Catalysed by 3-hydroxyacyl-[acyl-carrier-protein] dehydratase: fabZ.
28) trans-Hexadec-2-enoyl-[acp] <=> Hexadecanoyl-[acp]. Hexadecanoyl-[acp] + NAD+ <=> trans-Hexadec-2-enoyl-[acp] + NADH + H+ (R04969, EC 1.3.1.9). Catalysed by enoyl-[acyl-carrier protein] reductase II: fabK.

[Further reactions]
- Malonyl-CoA => Malonyl-[acyl-carrier protein]. Malonyl-CoA + Acyl-carrier protein <=> CoA + Malonyl-[acyl-carrier protein] (R01626, EC 2.3.1.39). Catalysed by [acyl-carrier-protein] S-malonyltransferase: fabD (QO263_11745).
- Acyl-[acyl-carrier protein] + Malonyl-[acyl-carrier protein] => 3-Oxoacyl-[acyl-carrier protein]. Acyl-[acyl-carrier protein] + Malonyl-[acyl-carrier protein] <=> 3-Oxoacyl-[acyl-carrier protein] + CO2 + Acyl-carrier protein (R02768, EC 2.3.1.179). Catalysed by 3-oxoacyl-[acyl-carrier-protein] synthase II: fabF.
- (3R)-3-Hydroxyacyl-[acyl-carrier protein] <=> trans-2,3-Dehydroacyl-[acyl-carrier protein]. (3R)-3-Hydroxyacyl-[acyl-carrier protein] <=> trans-2,3-Dehydroacyl-[acyl-carrier protein] + H2O (R10208, EC 4.2.1.59). Catalysed by 3-hydroxyacyl-[acyl-carrier-protein] dehydratase: fabZ.
- trans-2,3-Dehydroacyl-[acyl-carrier protein] <=> Acyl-[acyl-carrier protein]. Acyl-[acyl-carrier protein] + NAD+ <=> trans-2,3-Dehydroacyl-[acyl-carrier protein] + NADH + H+ (R01403, EC 1.3.1.9). Catalysed by enoyl-[acyl-carrier protein] reductase II: fabK.
- Hexadecanoyl-[acp] + Malonyl-[acyl-carrier protein] => 3-Oxostearoyl-[acp]. Hexadecanoyl-[acp] + Malonyl-[acyl-carrier protein] <=> 3-Oxostearoyl-[acp] + Acyl-carrier protein + CO2 (R07762, EC 2.3.1.179). Catalysed by 3-oxoacyl-[acyl-carrier-protein] synthase II: fabF.
- (3R)-3-Hydroxyoctadecanoyl-[acyl-carrier protein] <=> (2E)-Octadecenoyl-[acp]. (3R)-3-Hydroxyoctadecanoyl-[acyl-carrier protein] <=> (2E)-Octadecenoyl-[acp] + H2O (R07764, EC 2.3.1.-, 4.2.1.-). Catalysed by 3-hydroxyacyl-[acyl-carrier-protein] dehydratase: fabZ.
- (2E)-Octadecenoyl-[acp] <=> Octadecanoyl-[acyl-carrier protein]. (2E)-Octadecenoyl-[acp] + NADH + H+ <=> Octadecanoyl-[acyl-carrier protein] + NAD+ (R07765, EC 1.3.1.9). Catalysed by enoyl-[acyl-carrier protein] reductase II: fabK.

[Modules complete in this genome]
- Fatty acid biosynthesis, elongation (M00083)
